Protein homeostasis > ubiquitin-proteasome system > ubiquitin-fold protein conjugation > Cullin-based ubiquitylation complexes > SKP1-CUL1-FBX (SCF) E3 ubiquitin ligase complexes > F-BOX substrate adaptor activities > substrate adaptor (UFO)
Populus trichocarpa, MapMan bin assignment (PLAZA 5.0)

Identifier: 19.2.2.8.1.4.1
Parent bin: Protein homeostasis > ubiquitin-proteasome system > ubiquitin-fold protein conjugation > Cullin-based ubiquitylation complexes > SKP1-CUL1-FBX (SCF) E3 ubiquitin ligase complexes > F-BOX substrate adaptor activities

Genes assigned to this bin (2):
- LOC18094652 (protein UNUSUAL FLORAL ORGANS)
- LOC7461963 (protein UNUSUAL FLORAL ORGANS)
